# Endocytosis - Penicillium digitatum
KEGG pathway pdp04144
Organism: Penicillium digitatum (Eukaryotes > Fungi > Ascomycetes > Eurotiomycetes)
Projected from a reference pathway through KEGG orthologs, so not all of it need apply to this organism.
Class: Cellular Processes > Transport and catabolism

[Interactions and regulation (reference wiring, genes placed by orthology)]
  PDIP_18450 [VPS45] binds PDIP_23980 [RBSN].
  PDIP_33330 [CHMP5] binds PDIP_76010 [VPS4].
  PDIP_76010 [VPS4] binds PDIP_84000 [VTA1].
  PDIP_37820 [CHMP7] binds PDIP_69310 [CHMP4A_B].
  PDIP_69310 [CHMP4A_B] binds PDIP_14000 [PDCD6IP].
  PDIP_80130 [HGS] binds PDIP_80060 [STAM].

[Genes]
  PDIP_75440: ADP-ribosylation factor 6, putative [K07941]
  PDIP_00910: Multicopy suppressor of stt4 mutation [K00889; EC 2.7.1.68]
  PDIP_01310: Phospholipase D1 (PLD1), putative [K01115; EC 3.1.4.4]
  PDIP_37670: Phospholipase [K01115; EC 3.1.4.4]
  (PLD),: putative [K01115; EC 3.1.4.4]
  PDIP_47420: Phospholipase PldA, putative [K01115; EC 3.1.4.4]
  PDIP_16190: Clathrin heavy chain [K04646]
  PDIP_15660: AP-2 adaptor complex subunit alpha, putative [K11824]
  PDIP_64230: AP-2 adaptor complex subunit beta, putative [K11825]
  PDIP_52390: AP-2 adaptor complex subunit mu, putative [K11826]
  PDIP_24490: BAR adaptor protein, putative [K12562]
  PDIP_43320: hypothetical protein [K12471]
  PDIP_71130: Golgi to endosome transport protein (Ent3), putative [K12471]
  PDIP_63470: hypothetical protein [K12472]
  PDIP_66070: hypothetical protein [K19366]
  PDIP_41020: E3 ubiquitin--protein ligase pub1 [K10591; EC 2.3.2.26]
  PDIP_61790: Proline-rich protein LAS17 [K23612]
  PDIP_27720: Actin-like protein, putative [K17260]
  PDIP_60290: Arp2/3 complex subunit (Arp3), putative [K18584]
  PDIP_68280: Actin-related protein 2/3 complex subunit 1A, putative [K05757]
  PDIP_10460: hypothetical protein [K05758]
  PDIP_47750: hypothetical protein [K05756]
  PDIP_62010: ARP2/3 complex 20 kDa subunit (P20-ARC), putative [K05755]
  PDIP_74910: Actin-related protein 2/3 complex subunit 5 [K05754]
  PDIP_26120: Heat shock 70 kDa protein [K03283]
  PDIP_85580: Heat shock protein [K03283]
  PDIP_47220: F-actin capping protein alpha subunit, putative [K10364]
  PDIP_83510: F-actin capping protein beta subunit [K10365]
  PDIP_41000: Vacuolar protein sorting 29, putative [K18467]
  PDIP_86070: Vacuolar protein sorting-associated protein 26, putative [K18466]
  PDIP_29230: Vacuolar sorting protein 35 [K18468]
  PDIP_09390: Sorting nexin-3 [K17918]
  PDIP_80120: hypothetical protein [K11839; EC 3.4.19.12]
  PDIP_08680: Endosome-associated ubiquitin isopeptidase (AmsH), putative [K11866; EC 3.4.19.12]
  PDIP_59530: Rab small monomeric GTPase Rab7, putative [K07897; EC 3.6.5.2]
  PDIP_80130: Vacuolar sorting-associated protein (Vps27), putative [K12182]
  PDIP_80060: hypothetical protein [K04705]
  PDIP_24470: Endosomal sorting complex protein, putative [K12183]
  PDIP_11400: Vacuolar protein sorting-associated protein Vps28, putative [K12184]
  PDIP_15060: hypothetical protein [K12188]
  PDIP_15370: Vacuolar protein sorting protein (Vps36), putative [K12190]
  PDIP_85820: ESCRT-II complex component (Vps25), putative [K12189]
  PDIP_41360: SNF7 family protein [K12195]
  PDIP_69310: SNF7 family protein [K12194]
  PDIP_81620: hypothetical protein [K12193]
  PDIP_81950: SNF7 family protein [K12191]
  PDIP_37820: Vacuolar sorting protein SNF7 family protein, putative [K15053]
  PDIP_76010: Vacuolar sorting ATPase Vps4, putative [K12196]
  PDIP_84000: hypothetical protein [K12199]
  PDIP_33330: hypothetical protein [K12198]
  PDIP_14000: PH signal transduction protein PalA, putative [K12200]
  PDIP_44700: Vacuolar protein sorting-associated protein Vps5, putative [K17917]
  PDIP_68740: Rho GTPase Rho1 [K04513]
  PDIP_87580: RAB GTPase Ypt5, putative [K07888]
  PDIP_23980: Vacuolar segregation protein (Pep7), putative [K12481]
  PDIP_18450: Vacuolar protein sorting-associated protein VpsB [K12479]
  PDIP_44580: Atg24p [K17919]
  PDIP_14740: Rab GTPase SrgA, putative [K07901]
  PDIP_63160: GTP-binding protein yptV1 [K07904]
  PDIP_46500: Kinesin family protein (KinA), putative [K10396; EC 5.6.1.3]
  PDIP_86770: Rho GTPase ModA, putative [K04393]
  PDIP_36790: Stromal membrane-associated protein [K12486]
  PDIP_01880: ARF GTPase activator (Csx2), putative [K12488]
  PDIP_50830: Zinc finger protein gcs1 [K12492]
  PDIP_64970: ARF GTPase activator (Glo3), putative [K12493]
  PDIP_47470: Guanyl-nucleotide exchange factor (Sec7), putative [K18442]
  PDIP_59930: Guanine nucleotide exchange factor (Gea2), putative [K18443]
  PDIP_28470: hypothetical protein [K07937]
